Teichoic acid biosynthesis - Dyella telluris
KEGG pathway dtl00552
Organism: Dyella telluris (Prokaryotes > Bacteria > other Gammaproteobacteria > Dyella)
Projected from a reference pathway through KEGG orthologs, so not all of it need apply to this organism.
Class: Metabolism > Glycan biosynthesis and metabolism

Teichoic acids (TAs) are a class of cell surface glycopolymers found in the cell wall of Gram-positive bacteria. They are anionic polymers consisting of glycerol phosphate (GroP) or ribitol phosphate (RboP) repeat units linked by phosphodiester bonds. There are two types of teichoic acids: wall teichoic acid (WTA), which is attached to peptidoglycan by a disaccharide linkage unit, and lipoteichoic acid (LTA), which is attached to the plasma membrane by the Glc-DAG anchor. The repat units of both WTA and LTA may further be modified by glycosyl residues and/or D-alanine esters, generating structural variations.

Reactions
  di-trans,poly-cis-Undecaprenyl diphosphate => di-trans,poly-cis-Undecaprenyl phosphate. di-trans,poly-cis-Undecaprenyl diphosphate + H2O <=> di-trans,poly-cis-Undecaprenyl phosphate + Orthophosphate (R05627, EC 3.6.1.27). Catalysed by undecaprenyl-diphosphatase: H8F01_10280; undecaprenyl-diphosphatase: H8F01_01665.
  UDP-N-acetyl-D-glucosamine + di-trans,poly-cis-Undecaprenyl phosphate => N-Acetyl-alpha-D-glucosaminyl-diphospho-ditrans,octacis-undecaprenol. UDP-N-acetyl-D-glucosamine + di-trans,poly-cis-Undecaprenyl phosphate <=> N-Acetyl-alpha-D-glucosaminyl-diphospho-ditrans,octacis-undecaprenol + UMP (R12859, EC 2.7.8.33). Catalysed by UDP-GlcNAc:undecaprenyl-phosphate/decaprenyl-phosphate GlcNAc-1-phosphate transferase: H8F01_18675.
